TRNA-queuosine biosynthesis in Flaviramulus basaltis

Class: tRNA modification. Proteins placed by automatic annotation (unreviewed entries).

Member: tRNA-guanosine(34) preQ1 transglycosylase (EC 2.4.2.29). Genes: tgt (SAMN05428642_10711, A0A1K2ITN3)
  7-aminomethyl-7-carbaguanine + guanosine(34) in tRNA = 7-aminomethyl-7-carbaguanosine(34) in tRNA + guanine [RHEA:24104]
Member: S-adenosylmethionine:tRNA ribosyltransferase-isomerase (EC 2.4.99.17). Genes: queA (SAMN05428642_1011308, A0A1K2IEX3)
  7-aminomethyl-7-carbaguanosine(34) in tRNA + S-adenosyl-L-methionine = epoxyqueuosine(34) in tRNA + adenine + L-methionine + 2 H(+) [RHEA:32155]
Member: epoxyqueuosine reductase (EC 1.17.99.6). Genes: queG (SAMN05428642_1011128, A0A1K2IEQ4)
  epoxyqueuosine(34) in tRNA + AH2 = queuosine(34) in tRNA + A + H2O [RHEA:32159]
